AGORA2 Proteus vulgaris CSUR P1867: Aminosugar metabolism
Organism: Proteus vulgaris CSUR P1867
13 reactions and 13 genes.
Reactions are grouped by the subsystem they have in other AGORA2 strains.

1. N-Acetylneuraminate lyase, EC 4.1.3.3
   N-acetylneuraminate → N-acetyl-D-mannosamine + Pyruvate  (cytoplasm)
   Genes: Proteus_vulgaris_CSUR_P1867__.RAST.CDS.3261

2. N-Acetyl-D-Mannosamine Kinase, EC 2.7.1.60
   N-acetyl-D-mannosamine + ATP → N-acetyl-D-mannosamine 6-phosphate(2-) + ADP + proton  (cytoplasm)
   Genes: Proteus_vulgaris_CSUR_P1867__.RAST.CDS.3265

3. N-acetylmannosamine 6-phosphate epimerase, EC 5.1.3.9
   N-acetyl-D-mannosamine 6-phosphate(2-) ⇌ N-acetyl-D-glucosamine 6-phosphate(2-)  (cytoplasm)
   Genes: Proteus_vulgaris_CSUR_P1867__.RAST.CDS.3266

4. N-Acetylglucosamine-6-Phosphate Deacetylase, EC 3.5.1.25
   N-acetyl-D-glucosamine 6-phosphate(2-) + Water → Acetate + D-Glucosamine 6-phosphate  (cytoplasm)
   Genes: Proteus_vulgaris_CSUR_P1867__.RAST.CDS.607

5. Glucosamine-6-Phosphate Deaminase, EC 3.5.99.6
   D-Glucosamine 6-phosphate + Water → D-Fructose 6-phosphate + Ammonium  (cytoplasm)
   Genes: Proteus_vulgaris_CSUR_P1867__.RAST.CDS.606

6. Glutamine-Fructose-6-Phosphate Transaminase, EC 2.6.1.16
   D-Fructose 6-phosphate + L-glutamine → D-Glucosamine 6-phosphate + L-glutamate  (cytoplasm)
   Genes: Proteus_vulgaris_CSUR_P1867__.RAST.CDS.3557

7. UDP-N-acetyl-D-glucosamine 2-epimerase (Hydrolysis), EC 3.2.1.183, 5.1.3.14, 5.1.3.7
   Water + UDP-N-acetyl-alpha-D-glucosamine(2-) ⇌ N-acetyl-D-mannosamine + proton + UDP  (cytoplasm)
   Genes: Proteus_vulgaris_CSUR_P1867__.RAST.CDS.2911 or Proteus_vulgaris_CSUR_P1867__.RAST.CDS.2983

8. UDP-N-Acetylglucosamine Diphosphorylase, EC 2.7.7.23
   N-Acetyl-D-glucosamine 1-phosphate + proton + UTP → Diphosphate + UDP-N-acetyl-alpha-D-glucosamine(2-)  (cytoplasm)
   Genes: Proteus_vulgaris_CSUR_P1867__.RAST.CDS.3558 and Proteus_vulgaris_CSUR_P1867__.RAST.CDS.3558

9. UDP-N-acetylglucosamine 2-epimerase, EC 5.1.3.14
   UDP-N-acetyl-alpha-D-glucosamine(2-) ⇌ UDP-N-acetyl-D-mannosamine  (cytoplasm)
   Genes: Proteus_vulgaris_CSUR_P1867__.RAST.CDS.2983 or Proteus_vulgaris_CSUR_P1867__.RAST.CDS.2911

10. UDP-N-acetyl-D-mannosamine oxidoreductase, EC 1.1.1.336
   Water + 2 Nicotinamide adenine dinucleotide + UDP-N-acetyl-D-mannosamine → 3 proton + 2 Nicotinamide adenine dinucleotide - reduced + UDP-N-acetyl-D-mannosaminouronate  (cytoplasm)
   Genes: Proteus_vulgaris_CSUR_P1867__.RAST.CDS.2910

11. UDP-N-Acetylglucosamine 4-Epimerase, EC 5.1.3.7
   UDP-N-acetyl-alpha-D-glucosamine(2-) ⇌ UDP-N-acetyl-D-galactosamine(2-)  (cytoplasm)
   Genes: Proteus_vulgaris_CSUR_P1867__.RAST.CDS.1180

12. UDP-N-acetylglucosamine acyltransferase, EC 2.3.1.129
   (R)-3-Hydroxytetradecanoyl-[acyl-carrier protein] + UDP-N-acetyl-alpha-D-glucosamine(2-) ⇌ acyl carrier protein + UDP-3-O-(3-hydroxytetradecanoyl)-N-acetylglucosamine  (cytoplasm)
   Genes: Proteus_vulgaris_CSUR_P1867__.RAST.CDS.2406

13. UDP-N-acetylglucosamine 1-carboxyvinyltransferase (EC 2.5.1.7)
   Phosphoenolpyruvate + UDP-N-acetyl-alpha-D-glucosamine(2-) ⇌ hydrogenphosphate + UDP-N-acetyl-3-O-(1-carboxyvinyl)-D-glucosamine  (cytoplasm)
   Genes: Proteus_vulgaris_CSUR_P1867__.RAST.CDS.1772

Genes: Proteus_vulgaris_CSUR_P1867__.RAST.CDS.3261, Proteus_vulgaris_CSUR_P1867__.RAST.CDS.607, Proteus_vulgaris_CSUR_P1867__.RAST.CDS.3266, Proteus_vulgaris_CSUR_P1867__.RAST.CDS.3265, Proteus_vulgaris_CSUR_P1867__.RAST.CDS.606, Proteus_vulgaris_CSUR_P1867__.RAST.CDS.3557, Proteus_vulgaris_CSUR_P1867__.RAST.CDS.2910, Proteus_vulgaris_CSUR_P1867__.RAST.CDS.2983, Proteus_vulgaris_CSUR_P1867__.RAST.CDS.2911, Proteus_vulgaris_CSUR_P1867__.RAST.CDS.1180, Proteus_vulgaris_CSUR_P1867__.RAST.CDS.2406, Proteus_vulgaris_CSUR_P1867__.RAST.CDS.1772, Proteus_vulgaris_CSUR_P1867__.RAST.CDS.3558